Novobiocin biosynthesis - Neisseria canis
KEGG pathway nci00401
Organism: Neisseria canis (Prokaryotes > Bacteria > Betaproteobacteria > Neisseria)
The steps and any description are KEGG's general ones. This genome's genes are matched to them by orthology.
Class: Metabolism > Biosynthesis of other secondary metabolites

Reactions:
* L-Tyrosine <=> 3-(4-Hydroxyphenyl)pyruvate. L-Tyrosine + 2-Oxoglutarate <=> 3-(4-Hydroxyphenyl)pyruvate + L-Glutamate (R00734, EC 2.6.1.1, 2.6.1.57, 2.6.1.9). Catalysed by aspartate aminotransferase: aspC (NCTC10296_02106); histidinol-phosphate aminotransferase: hisC (NCTC10296_00063); aromatic-amino-acid transaminase: tyrB (NCTC10296_01226).
* Prephenate => 3-(4-Hydroxyphenyl)pyruvate. Prephenate + NAD+ <=> 3-(4-Hydroxyphenyl)pyruvate + CO2 + NADH + H+ (R01728, EC 1.3.1.12). Catalysed by prephenate dehydrogenase: tyrC (NCTC10296_00192).
